Ubiquinone biosynthesis in Thioploca ingrica

Genome GCA_000828835.1 (Gammaproteobacteria); 8 of 9 orthologous groups present.

- UbiC, Chorismate lyase (COG3161; EC 4.1.3.40): THII_2797 (BAP57094.1, 193 aa)
  chorismate = 4-hydroxybenzoate + pyruvate
- UbiA, 4-hydroxybenzoate polyprenyltransferase (COG0382; EC 2.5.1.39): THII_2819 (BAP57116.1, 349 aa), THII_3052 (BAP57349.1, 475 aa), THII_3580 (BAP57877.1, 286 aa)
  an all-trans-polyprenyl diphosphate + 4-hydroxybenzoate = a 4-hydroxy-3-(all-trans-polyprenyl)benzoate + diphosphate
- UbiD, 3-polyprenyl-4-hydroxybenzoate decarboxylase catalytic subunit (COG0043; EC 4.1.1.98): THII_2343 (BAP56640.1, 488 aa)
  a 4-hydroxy-3-(all-trans-polyprenyl)benzoate + H(+) = a 2-(all-trans-polyprenyl)phenol + CO2
- UbiX, 3-polyprenyl-4-hydroxybenzoate decarboxylase partner subunit (COG0163; EC 2.5.1.129): THII_0695 (BAP54992.1, 208 aa)
  dimethylallyl phosphate + FMNH2 = prenylated FMNH2 + phosphate
- UbiH, 2-polyprenyl-6-methoxyphenol hydroxylase (COG0654; EC 1.14.13.240): THII_0243 (BAP54540.1, 392 aa), THII_0806 (BAP55103.1, 409 aa), THII_2133 (BAP56430.1, 453 aa), THII_2805 (BAP57102.1, 412 aa)
  a 2-(all-trans-polyprenyl)phenol + NADPH + O2 + H(+) = a 3-(all-trans-polyprenyl)benzene-1,2-diol + NADP(+) + H2O
- AarF, Probable protein kinase of UbiI (COG0661): THII_1592 (BAP55889.1, 554 aa)
- UbiG, 2-polyprenyl-6-hydroxyphenol methylase (COG2227; EC 2.1.1.222): THII_0204 (BAP54501.1, 258 aa), THII_0207 (BAP54504.1, 268 aa), THII_0412 (BAP54709.1, 189 aa), THII_0670 (BAP54967.1, 234 aa), THII_0719 (BAP55016.1, 261 aa), THII_1051 (BAP55348.1, 138 aa), THII_1061 (BAP55358.1, 299 aa), THII_1093 (BAP55390.1, 237 aa), THII_1142 (BAP55439.1, 242 aa), THII_1234 (BAP55531.1, 202 aa), THII_1648 (BAP55945.1, 221 aa), THII_1711 (BAP56008.1, 217 aa), THII_2208 (BAP56505.1, 2925 aa), THII_3134 (BAP57431.1, 339 aa), THII_3862 (BAP58159.1, 584 aa)
  a 3-(all-trans-polyprenyl)benzene-1,2-diol + S-adenosyl-L-methionine = a 2-methoxy-6-(all-trans-polyprenyl)phenol + S-adenosyl-L-homocysteine + H(+)
- COQ7, Demethoxyubiquinone hydroxylase (COG2941; EC 1.14.99.60): THII_2184 (BAP56481.1, 212 aa)
  a 5-methoxy-2-methyl-3-(all-trans-polyprenyl)benzene-1,4-diol + AH2 + O2 = a 3-demethylubiquinol + A + H2O
Not found in this genome: COQ4 (COG5031)
